EMBL GEMs Actinoalloteichus hymeniacidonis HPA177 T DSM 45092 T: Carbohydrates and related molecules
Organism: Actinoalloteichus hymeniacidonis HPA177 T DSM 45092 T
12 reactions and 7 genes.
The model file names no subsystems; reactions are grouped by the subsystem or pathway that their identifiers have in BiGG, VMH, KEGG or MetaCyc, so a group may be only a fragment of its pathway.

1. Alpha amylase, EC 3.2.1.1
   Starch => Dextrin  (extracellular space)
   Genes: WP_084642980.1

2. Aldehyde dehydrogenase  propanal  NAD
   H2O + NAD+ + Propanal => 2 H+ + NADH + Propionate (n-C3:0)  (cytosol)
   Genes: WP_069852322.1

3. Aldehyde dehydrogenase  aminoacetaldehyde  NAD
   H2O + NAD+ + Aminoacetaldehyde => Glycine + H+ + NADH  (cytosol)
   Genes: WP_069852322.1

4. Aldehyde dehydrogenase  hexanal  NAD, EC 1.2.1.3, 1.2.1.36, 1.2.1.48
   H2O + NAD+ + Hexanal => 2 H+ + Hexanoate (n-C6:0) + NADH  (cytosol)
   Genes: WP_069852322.1

5. Arabinose reductase, EC 1.1.1.2, 1.1.1.21
   L-Arabinose + H+ + NADPH <=> NADP+ + L Arabinitol  (cytosol)
   Genes: WP_069850541.1

6. Glucarate dehydratase, EC 4.2.1.40
   D-Glucarate => H2O + 5 Dehydro 4 deoxy D glucarate  (cytosol)
   Genes: WP_069850088.1

7. 5 dehydro 4 deoxyglucarate aldolase, EC 4.1.2.20
   5 Dehydro 4 deoxy D glucarate => Pyruvate + 2 Hydroxy 3 oxopropanoate  (cytosol)

8. 2 hydroxy 3 oxopropionate reductase  NAD, EC 1.1.1, 1.1.1.60
   (R)-Glycerate + NAD+ <=> H+ + NADH + 2 Hydroxy 3 oxopropanoate  (cytosol)

9. Glyoxalate carboligase, EC 4.1.1.47
   2 Glyoxylate + H+ => CO2 + 2 Hydroxy 3 oxopropanoate  (cytosol)
   Genes: WP_069849958.1

10. Alpha N arabinofuranosidase
   3 H2O + Alpha L Arabinan => 3 L-Arabinose  (extracellular space)
   Genes: WP_069846633.1

11. Methyl cis aconitase
   2-Methylcitrate <=> Methylisocitrate  (cytosol)

12. Tartrate decarboxylase, EC 4.1.1.73
   H+ + L-tartrate => CO2 + (R)-Glycerate  (cytosol)
   Genes: WP_069850556.1

Genes: WP_084642980.1, WP_069852322.1, WP_069850541.1, WP_069850088.1, WP_069849958.1, WP_069846633.1, WP_069850556.1